Sulfur metabolism in Aspergillus oryzae
Subsystem of panAsp_v2 (panAsp-GEM), a genome-scale metabolic model of Aspergillus oryzae. It holds 5 reactions and 8 genes.

reaction | equation | compartment | EC | gene rule | PMID
Adenylylsulfate kinase | 5'-adenylyl sulfate + ATP → ADP + 3'-phospho-5'-adenylyl sulfate | cytoplasm | 2.7.1.25 | AO090038000330;AO090038000333 | -
3-phosphoadenosine-5-phosphosulfate reductase | 3'-phospho-5'-adenylyl sulfate + thioredoxin dithiol → sulfite + thioredoxin disulfide + adenosine 3',5'-bisphosphate | cytoplasm | 1.8.4.8 | AO090020000347 | -
Sulfite reductase (NADPH) | sulfite + 3 NADPH → 3 H2O + H2S + 3 NADP(+) | cytoplasm | 1.8.1.2 | AO090005001313;AO090001000445 or AO090001000571 or AO090012000271;AO090012000272 | -
Sulfite oxidase | H2O + sulfite + oxygen → hydrogen peroxide + sulfate | cytoplasm | 1.8.3.1 | AO090102000277 or AO090020000232 | -
O4-succinyl-L-homoserine:hydrogen sulfide S-(3-amino-3-carboxypropyl)transferase; | H2S + O-succinyl-L-homoserine ⇌ succinate + L-homocysteine | peroxisome | 2.5.1.48, 2.5.1.- | cluster_8864 | -